ecModel_batch_curated (Yeast-Species-GEMs, ec_Komagataella_pastoris_GEM): Exchange and demand reactions
Organism: Komagataella pastoris
487 reactions.

Boundary reactions, extracellular, leaves the system: (1->3)-beta-D-glucan; (R)-carnitine; (R)-lactate; (R)-mevalonate; (R)-pantothenate; (R,R)-2,3-butanediol; (S)-3-methyl-2-oxopentanoate; (S)-lactate; (S)-malate; 1-(sn-glycero-3-phospho)-1D-myo-inositol; 1-acylglycerophosphocholine; 2'-deoxyadenosine; 2'-deoxyguanosine; 2'-deoxyinosine; 2'-deoxyuridine; 2-isopropylmalate; 2-methylbutanal; 2-methylbutanol; 2-methylbutyl acetate; 2-oxoglutarate; 2-phenylethanol; 3-methylbutanal; 4-aminobenzoate; 5-aminolevulinate; 5-formyltetrahydrofolic acid; 7,8-diaminononanoate; 8-amino-7-oxononanoate; 9H-xanthine; acetaldehyde; acetate; adenine; adenosine 3',5'-bismonophosphate; adenosine; allantoate; allantoin; trehalose; alpha-D-glucosamine 6-phosphate; ammonium; biotin; carbon dioxide; choline; citrate; cytidine; cytosine; D-arabinose; D-fructose; D-galactose; D-galacturonate; D-glucitol; D-mannose; D-ribose; D-xylose; decanoate; deoxycytidine; dTTP; episterol; ergosterol; ethanol; ethanolamine; ethyl acetate; fecosterol; FMN; folate; formate; fumarate; gamma-aminobutyrate; glutathione disulfide; glutathione; glycerol; L-glycine; glycolaldehyde; glyoxylate; guanine; guanosine; H+; hexadecanal; hypoxanthine; indol-3-ylacetaldehyde; inosine; iron(2+); isoamyl acetate; isoamylol; isobutanol; isobutyl acetate; isobutyraldehyde; L-alanine; L-arabinitol; L-arabinose; L-arginine; L-asparagine; L-aspartate; L-cysteine; L-glucitol; L-glutamate; L-glutamine; L-histidine; L-homoserine; L-isoleucine; L-leucine; L-lysine; L-methionine; L-phenylalanine; L-proline; L-serine; L-sorbose; L-threonine; L-tryptophan; L-tyrosine; L-valine; lanosterol; laurate; maltose; myo-inositol; N,N'-diformyldityrosine; nicotinate; NMN; octanoate; ornithine; oxaloacetate; palmitate; palmitoleate; pectin; phenethyl acetate; phenylacetaldehyde; phosphate; potassium; putrescine; pyridoxine; pyruvate; riboflavin; S-adenosyl-L-methionine; S-methyl-L-methionine; sn-glycero-3-phosphocholine; sodium; spermidine; spermine; stearate; succinate; sucrose; sulphate; sulphite; taurine; TDP; thiamine; TMP; thymidine; tryptophol; uracil; urea; uridine.
Boundary reactions, extracellular, leaves the system: H2O; xanthosine; xylitol; zymosterol; 14-demethyllanosterol; ergosta-5,7,22,24(28)-tetraen-3beta-ol; butyrate; hexanoate; oleate; myristate; raffinose; melibiose; cysteamine; methanol; Ala-Gly; 3-oxalomalate(3-); 6-O-alpha-D-glucopyranosyl-D-fructofuranose; 5-dehydro-D-gluconate; D-tagatose; turanose; D-glucose 6-phosphate; alpha-maltotriose; D-glucose 1-phosphate; methyl alpha-D-glucopyranoside; D-Glucosamine; glycerone; Ala-Gln; Ala-Leu; Gly-Gln; Ala-His; Gly-Asn; Ala-Glu; Gly-Met; Ala-Asp; Gly-Glu; Ala-Thr; Met-Ala; L-citrulline; 2-aminobutanoate; choline phosphate; glycerol 1-phosphate; 2-phospho-D-glyceric acid; GMP; 3-phospho-serine; O-phosphonatooxy-D-serine(2-); diphosphate; triphosphate; phosphoenolpyruvate; N(omega)-phospho-L-arginine; carbamoyl phosphate; O-phosphoethanolamine; cysteamine S-phosphate; guanosine 2'-monophosphate; glycerol 2-phosphate(2-); 3'-GMP; 2-phosphoglycolate; 6-phospho-D-gluconate; D-mannose 6-phosphate; 2',3'-cyclic GMP; O(4)-phospho-L-tyrosine; O-phospho-L-threonine; 3-phosphonato-D-glycerate(3-); adenosine 2'-phosphate; 3'-AMP; 2',3'-cyclic AMP; D-mannose 1-phosphate; AMP; N(alpha)-acetyl-L-methionine; L-Methionine S-oxide; 3-sulfino-L-alanine; N-acetyl-L-cysteine; L-cysteate; 2-hydroxyethane-1-sulfonate; acetoacetate; N-acetyl-L-glutamate; UMP; CMP; thymidine 5'-monophosphate; thymidine 3'-monophosphate; cytidine 2'-phosphate; uridine 2'-phosphate; 3'-UMP; 2',3'-cyclic CMP; 2',3'-cyclic UMP; chloride; Cu2(+); Mn(2+); Zn(2+); Mg(2+); Ca(2+).
Boundary reactions, extracellular, closed by default: D-glucose; oxygen; (1->3)-beta-D-glucan; (R)-carnitine; (R)-lactate; (R)-mevalonate; (R)-pantothenate; (R,R)-2,3-butanediol; (S)-3-methyl-2-oxopentanoate; (S)-lactate; (S)-malate; 1-(sn-glycero-3-phospho)-1D-myo-inositol; 1-acylglycerophosphocholine; 2'-deoxyadenosine; 2'-deoxyguanosine; 2'-deoxyinosine; 2'-deoxyuridine; 2-isopropylmalate; 2-methylbutanal; 2-methylbutanol; 2-methylbutyl acetate; 2-oxoglutarate; 2-phenylethanol; 3-methylbutanal; 4-aminobenzoate; 5-aminolevulinate; 5-formyltetrahydrofolic acid; 7,8-diaminononanoate; 8-amino-7-oxononanoate; 9H-xanthine; acetaldehyde; acetate; adenine; adenosine 3',5'-bismonophosphate; adenosine; allantoate; allantoin; trehalose; alpha-D-glucosamine 6-phosphate; biotin; carbon dioxide; choline; citrate; cytidine; cytosine; D-arabinose; D-fructose; D-galactose; D-galacturonate; D-glucitol; D-mannose; D-ribose; D-xylose; decanoate; deoxycytidine; dTTP; episterol; ergosterol; ethanol; ethanolamine; ethyl acetate; fecosterol; FMN; folate; formate; fumarate; gamma-aminobutyrate; glutathione disulfide; glutathione; glycerol; L-glycine; glycolaldehyde; glyoxylate; guanine; guanosine; hexadecanal; hypoxanthine; indol-3-ylacetaldehyde; inosine; isoamyl acetate; isoamylol; isobutanol; isobutyl acetate; isobutyraldehyde; L-alanine; L-arabinitol; L-arabinose; L-arginine; L-asparagine; L-aspartate; L-cysteine; L-glucitol; L-glutamate; L-glutamine; L-histidine; L-homoserine; L-isoleucine; L-leucine; L-lysine; L-methionine; L-phenylalanine; L-proline; L-serine; L-sorbose; L-threonine; L-tryptophan; L-tyrosine; L-valine; lanosterol; laurate; maltose; myo-inositol; N,N'-diformyldityrosine; nicotinate; NMN; octanoate; ornithine; oxaloacetate; palmitate; palmitoleate; pectin; phenethyl acetate; phenylacetaldehyde; putrescine; pyridoxine; pyruvate; riboflavin; S-adenosyl-L-methionine; S-methyl-L-methionine; sn-glycero-3-phosphocholine; spermidine; spermine; stearate; succinate; sucrose; sulphite; taurine; TDP; thiamine; TMP; thymidine; tryptophol; uracil; urea; uridine; xanthosine; xylitol; zymosterol; 14-demethyllanosterol; ergosta-5,7,22,24(28)-tetraen-3beta-ol.
Boundary reactions, extracellular, closed by default: butyrate; hexanoate; oleate; myristate; raffinose; melibiose; cysteamine; methanol; Ala-Gly; 3-oxalomalate(3-); 6-O-alpha-D-glucopyranosyl-D-fructofuranose; 5-dehydro-D-gluconate; D-tagatose; turanose; D-glucose 6-phosphate; alpha-maltotriose; D-glucose 1-phosphate; methyl alpha-D-glucopyranoside; D-Glucosamine; glycerone; Ala-Gln; Ala-Leu; Gly-Gln; Ala-His; Gly-Asn; Ala-Glu; Gly-Met; Ala-Asp; Gly-Glu; Ala-Thr; Met-Ala; L-citrulline; 2-aminobutanoate; choline phosphate; glycerol 1-phosphate; 2-phospho-D-glyceric acid; GMP; 3-phospho-serine; O-phosphonatooxy-D-serine(2-); diphosphate; triphosphate; phosphoenolpyruvate; N(omega)-phospho-L-arginine; carbamoyl phosphate; O-phosphoethanolamine; cysteamine S-phosphate; guanosine 2'-monophosphate; glycerol 2-phosphate(2-); 3'-GMP; 2-phosphoglycolate; 6-phospho-D-gluconate; D-mannose 6-phosphate; 2',3'-cyclic GMP; O(4)-phospho-L-tyrosine; O-phospho-L-threonine; 3-phosphonato-D-glycerate(3-); adenosine 2'-phosphate; 3'-AMP; 2',3'-cyclic AMP; D-mannose 1-phosphate; AMP; N(alpha)-acetyl-L-methionine; L-Methionine S-oxide; 3-sulfino-L-alanine; N-acetyl-L-cysteine; L-cysteate; 2-hydroxyethane-1-sulfonate; acetoacetate; N-acetyl-L-glutamate; UMP; CMP; thymidine 5'-monophosphate; thymidine 3'-monophosphate; cytidine 2'-phosphate; uridine 2'-phosphate; 3'-UMP; 2',3'-cyclic CMP; 2',3'-cyclic UMP.
Boundary reactions, cytoplasm, leaves the system: biomass.
Boundary reactions, extracellular, enters the system: ammonium; D-glucose; H+; iron(2+); oxygen; phosphate; potassium; sodium; sulphate; H2O; chloride; Cu2(+); Mn(2+); Zn(2+); Mg(2+); Ca(2+).
Boundary reactions, cytoplasm, closed by default: biomass.
Boundary reactions, cytoplasm, enters the system: prot_pool.